# Protein biosynthesis > ribosome biogenesis > small ribosomal subunit (SSU) > SSU processome

Organism: Panicum hallii
Source: MapMan bin assignment (PLAZA 5.0)

Protein biosynthesis > ribosome biogenesis > small ribosomal subunit (SSU) > SSU processome > pre-40S ribosomal subunit nuclear assembly (26):
- Pahal.9G155900
- Pahal.7G340400
- Pahal.2G068100
- Pahal.3G041300
- Pahal.9G171500
- Pahal.9G098600
- Pahal.9G230100
- Pahal.3G210400
- Pahal.2G459000
- Pahal.6G037400
- Pahal.9G471400
- Pahal.5G419800
- Pahal.4G272200
- Pahal.7G080300
- Pahal.5G538000
- Pahal.4G069300
- Pahal.5G118600
- Pahal.2G106400
- Pahal.2G090100
- Pahal.2G004600
- Pahal.7G273500
- Pahal.1G394500
- Pahal.7G267900
- Pahal.9G602100
- Pahal.7G242400
- Pahal.7G325701

Protein biosynthesis > ribosome biogenesis > small ribosomal subunit (SSU) > SSU processome > pre-40S ribosomal subunit nuclear export (5):
Pahal.2G459600, Pahal.4G039300, Pahal.5G063200, Pahal.5G129100, Pahal.9G451100

Identifier: 17.1.3.2
Parent bin: Protein biosynthesis > ribosome biogenesis > small ribosomal subunit (SSU)
Child terms with annotated genes: Protein biosynthesis > ribosome biogenesis > small ribosomal subunit (SSU) > SSU processome > pre-40S ribosomal subunit nuclear assembly (26); Protein biosynthesis > ribosome biogenesis > small ribosomal subunit (SSU) > SSU processome > pre-40S ribosomal subunit nuclear export (5)
